Phytoene biosynthesis in Amycolatopsis orientalis

Class: Carotenoid biosynthesis. Proteins placed by automatic annotation (unreviewed entries).

Other members. Genes: SD37_12570 (A0A193BVZ0), SD37_26370 (A0A193C2Z0)
